Type III secretion system in Azotobacter vinelandii DJ ATCC BAA-1303

Genome GCF_000021045.1 (Gammaproteobacteria); 8 of 37 orthologous groups present.

- FlgN, Flagellar biosynthesis/type III secretory pathway chaperone FlgN (COG3418): AVIN_RS10960 (WP_012700979.1, 149 aa)
- MltE, Lytic murein transglycosylase or regulatory protein (may contain LysM/invasin domain), includes type III secretion system proteins IagB/IpgF/YsaH (COG0741): AVIN_RS06465 (WP_012700050.1, 643 aa), AVIN_RS13070 (WP_012701420.1, 201 aa), AVIN_RS13510 (WP_061288665.1, 375 aa)
- SctG, Type III secretion system pilotin YscW/InvH/MxiM, SctG/YbaY family (COG3126): AVIN_RS03140 (WP_012699345.1, 147 aa)
- SctL, Flagellar biosynthesis/Type III secretion system stator protein FliH/YscL/OrgB/HrpE, SctL family (COG1317): AVIN_RS11080 (WP_012701003.1, 245 aa)
- SctN, Flagellar biosynthesis/Type III secretion system ATPase FliI/YscN/InvC/EscN, SctN family (COG1157): AVIN_RS11075 (WP_012701002.1, 459 aa)
- SctQ, Flagellar biosynthesis/Type III secretion system protein FliN/YscQ/SpaO/HrcQ, SctQ family (COG1886): AVIN_RS11050 (WP_012700997.1, 155 aa)
- YlqH, Type III secretion system substrate exporter, FlhB-like (COG2257): AVIN_RS11120 (WP_012701011.1, 94 aa)
- YopM, Type III secretion system effector YopM, contains leucine-rich repeats (COG4886): AVIN_RS10690 (WP_012700928.1, 438 aa)
Not found in this genome: LcrH (COG6021), LcrQ (COG6030), SctA (COG6009), SctB (COG6010), SctD (COG6011), SctE (COG5613), SctF (COG6012), SctI (COG6013), SctJ (COG4669), SctK (COG6014), SctO (COG6015), SctP (COG6016), SctR (COG4790), SctS (COG4794), SctT (COG4791), SctU (COG4792), SctV (COG4789), SctW (COG6017), SycN (COG6023), TyeA (COG6024), YopE (COG6025), YopH (COG5599), YopP (COG6026), YopR (COG6028), YopT (COG6029), YscB (COG6020), YscE (COG6019), YscG (COG6018), YscX (COG6022)
